Glycosylphosphatidylinositol-anchor biosynthesis in Glossina palpalis gambiensis

Class: Glycolipid biosynthesis. Proteins placed by automatic annotation (unreviewed entries).

Member: N-acetylglucosaminylphosphatidylinositol deacetylase (EC 3.5.1.89). Genes: GPPI035692 (A0A1B0BNL1)
  a 6-(N-acetyl-alpha-D-glucosaminyl)-1-(1,2-diacyl-sn-glycero-3-phospho)-1D-myo-inositol + H2O = a 6-(alpha-D-glucosaminyl)-1-(1,2-diacyl-sn-glycero-3-phospho)-1D-myo-inositol + acetate [RHEA:11660]
Member. Genes: GPPI040365 (A0A1B0BTU3)
  [ribosomal protein uS12]-L-proline + 2-oxoglutarate + O2 = [ribosomal protein uS12]-(3S)-3-hydroxy-L-proline + succinate + CO2 [RHEA:54156]
Other members. Genes: GPPI000122 (A0A1B0AKI2), GPPI001922 (A0A1B0AMK9), GPPI007425 (A0A1B0ASX9), GPPI020772 (A0A1B0B6W6), GPPI024025 (A0A1B0BAK8), GPPI030620 (A0A1B0BHV5), GPPI034575 (A0A1B0BM95), GPPI036058 (A0A1B0BP17), GPPI045967 (A0A1B0C0J8)
